N-acetylneuraminate metabolism in Cephalopterus ornatus

Class: Amino-sugar metabolism. Proteins placed by automatic annotation (unreviewed entries).

Member: N-acylneuraminate cytidylyltransferase (EC 2.7.7.43). Genes: Cmas (CEPORN_R00368, A0A7K5TRA1)
  an N-acylneuraminate + CTP = a CMP-N-acyl-beta-neuraminate + diphosphate [RHEA:11344]
